# Cell wall organisation > pectin > homogalacturonan > modification and degradation > pectin methylesterase

Organism: Eucalyptus grandis
Source: MapMan bin assignment (PLAZA 5.0)

Genes assigned to this bin (32):
- LOC104428281 (probable pectinesterase 66)
- LOC104453630 (pectinesterase 31)
- LOC104428282 (putative pectinesterase 52)
- LOC104452169 (pectinesterase QRT1)
- LOC104414336 (probable pectinesterase 29)
- Eucgr.L00257
- Eucgr.E01455
- LOC104456622 (probable pectinesterase 53)
- LOC104443687 (probable pectinesterase 68)
- LOC104436378 (pectinesterase)
- LOC104446305 (pectinesterase 2)
- LOC104439685 (probable pectinesterase 55)
- LOC104428278 (probable pectinesterase 66)
- LOC104444380 (pectinesterase 2)
- Eucgr.C03721
- LOC104416062 (probable pectinesterase 29)
- LOC104451644 (putative pectinesterase 11)
- Eucgr.H03296
- LOC104428277 (probable pectinesterase 55)
- LOC104417303 (probable pectinesterase 55)
- Eucgr.F01581
- LOC104439684 (probable pectinesterase 55)
- LOC104417301 (probable pectinesterase 55)
- LOC104426935 (putative pectinesterase 63)
- LOC104451642 (putative pectinesterase 11)
- LOC104446300 (pectinesterase 2)
- LOC104444375 (pectinesterase 2)
- LOC104415856 (probable pectinesterase 8)
- LOC104453340 (putative pectinesterase 11)
- Eucgr.J02397
- LOC104417547 (probable pectinesterase 67)
- LOC104415878 (probable pectinesterase/pectinesterase inhibitor 51)

Identifier: 21.3.1.2.1
Parent bin: Cell wall organisation > pectin > homogalacturonan > modification and degradation
